Folate biosynthesis - Pseudomonas donghuensis
KEGG pathway pdw00790
Organism: Pseudomonas donghuensis (Prokaryotes > Bacteria > other Gammaproteobacteria > Pseudomonas)
Genes are placed on KEGG's reference pathway by orthology. The organism may not use every step.
Class: Metabolism > Metabolism of cofactors and vitamins

[Tetrahydrofolate biosynthesis, GTP => THF (module M00126, complete in this genome)]
1) GTP => Formamidopyrimidine nucleoside triphosphate. GTP + H2O <=> Formamidopyrimidine nucleoside triphosphate (R00428, EC 3.5.4.16). Catalysed by GTP cyclohydrolase IA: folE (BV82_4151); GTP cyclohydrolase IB: BV82_2255.
2) Formamidopyrimidine nucleoside triphosphate => 2,5-Diaminopyrimidine nucleoside triphosphate. Formamidopyrimidine nucleoside triphosphate + H2O <=> 2,5-Diaminopyrimidine nucleoside triphosphate + Formate (R05046, EC 3.5.4.16). Catalysed by GTP cyclohydrolase IA: folE; GTP cyclohydrolase IB: BV82_2255.
3) 2,5-Diaminopyrimidine nucleoside triphosphate <=> 2,5-Diamino-6-(5'-triphosphoryl-3',4'-trihydroxy-2'-oxopentyl)-amino-4-oxopyrimidine (R05048, EC 3.5.4.16). Catalysed by GTP cyclohydrolase IA: folE; GTP cyclohydrolase IB: BV82_2255.
4) 2,5-Diamino-6-(5'-triphosphoryl-3',4'-trihydroxy-2'-oxopentyl)-amino-4-oxopyrimidine => 7,8-Dihydroneopterin 3'-triphosphate. 7,8-Dihydroneopterin 3'-triphosphate + H2O <=> 2,5-Diamino-6-(5'-triphosphoryl-3',4'-trihydroxy-2'-oxopentyl)-amino-4-oxopyrimidine (R04639, EC 3.5.4.16). Catalysed by GTP cyclohydrolase IA: folE; GTP cyclohydrolase IB: BV82_2255.
5) 7,8-Dihydroneopterin 3'-triphosphate => Dihydroneopterin phosphate. Reaction R04638. No gene is listed for this step.
6) Dihydroneopterin phosphate => 7,8-Dihydroneopterin. Reaction R04621. No gene is listed for this step.
  Alternative to steps 5-6: 7,8-Dihydroneopterin 3'-triphosphate => 7,8-Dihydroneopterin. 7,8-Dihydroneopterin 3'-triphosphate + 3 H2O <=> 7,8-Dihydroneopterin + 3 Orthophosphate (R04620, EC 3.1.3.1). Catalysed by alkaline phosphatase D: BV82_5104.
7) 7,8-Dihydroneopterin => 6-(Hydroxymethyl)-7,8-dihydropterin. 7,8-Dihydroneopterin <=> Glycolaldehyde + 6-(Hydroxymethyl)-7,8-dihydropterin (R03504, EC 4.1.2.25). Catalysed by 7,8-dihydroneopterin aldolase/epimerase/oxygenase: folB (BV82_1900).
8) 6-(Hydroxymethyl)-7,8-dihydropterin => 6-Hydroxymethyl-7,8-dihydropterin diphosphate. ATP + 6-(Hydroxymethyl)-7,8-dihydropterin <=> AMP + 6-Hydroxymethyl-7,8-dihydropterin diphosphate (R03503, EC 2.7.6.3). Catalysed by 2-amino-4-hydroxy-6-hydroxymethyldihydropteridine diphosphokinase: folK (BV82_4834), folK (BV82_1901).
9) From the product of step 7: 6-(Hydroxymethyl)-7,8-dihydropterin => Dihydropteroate. 6-(Hydroxymethyl)-7,8-dihydropterin + 4-Aminobenzoate <=> Dihydropteroate + H2O (R03066, EC 2.5.1.15). Catalysed by dihydropteroate synthase: folP (BV82_4856).
10) From the product of step 8: 6-Hydroxymethyl-7,8-dihydropterin diphosphate => Dihydropteroate. 6-Hydroxymethyl-7,8-dihydropterin diphosphate + 4-Aminobenzoate <=> Diphosphate + Dihydropteroate (R03067, EC 2.5.1.15). Catalysed by dihydropteroate synthase: folP.
11) Dihydropteroate => Dihydrofolate. ATP + Dihydropteroate + L-Glutamate <=> ADP + Orthophosphate + Dihydrofolate (R02237, EC 6.3.2.12, 6.3.2.17). Catalysed by dihydrofolate synthase / folylpolyglutamate synthase: folC (BV82_4018).
12) Dihydrofolate <=> Tetrahydrofolate. Tetrahydrofolate + NAD+ <=> Dihydrofolate + NADH + H+ (R00936, EC 1.5.1.3). Catalysed by dihydrofolate reductase: BV82_2505; dihydromonapterin reductase / dihydrofolate reductase: folM (BV82_0182). Alternatively: Tetrahydrofolate + NADP+ <=> Dihydrofolate + NADPH + H+ (R00939, EC 1.5.1.3). Catalysed by dihydrofolate reductase: BV82_2505; dihydromonapterin reductase / dihydrofolate reductase: folM.

[PreQ1 biosynthesis, GTP => 7-Aminomethyl-7-deazaguanine (module M00988, complete in this genome)]
1) GTP => Formamidopyrimidine nucleoside triphosphate. Reaction R00428 (folE, BV82_2255), as in step 1 of module M00126.
2) Formamidopyrimidine nucleoside triphosphate => 2,5-Diaminopyrimidine nucleoside triphosphate. Reaction R05046 (folE, BV82_2255), as in step 2 of module M00126.
3) 2,5-Diaminopyrimidine nucleoside triphosphate => 2,5-Diamino-6-(5'-triphosphoryl-3',4'-trihydroxy-2'-oxopentyl)-amino-4-oxopyrimidine. Reaction R05048 (folE, BV82_2255), as in step 3 of module M00126.
4) 2,5-Diamino-6-(5'-triphosphoryl-3',4'-trihydroxy-2'-oxopentyl)-amino-4-oxopyrimidine => 7,8-Dihydroneopterin 3'-triphosphate. Reaction R04639 (folE, BV82_2255), as in step 4 of module M00126.
5) 7,8-Dihydroneopterin 3'-triphosphate => 6-Carboxy-5,6,7,8-tetrahydropterin. 7,8-Dihydroneopterin 3'-triphosphate + H2O <=> 6-Carboxy-5,6,7,8-tetrahydropterin + Acetaldehyde + Triphosphate (R09959, EC 4.1.2.50). Catalysed by 6-pyruvoyltetrahydropterin/6-carboxytetrahydropterin synthase: queD (BV82_1159).
6) 6-Carboxy-5,6,7,8-tetrahydropterin => 7-Carboxy-7-carbaguanine. 6-Carboxy-5,6,7,8-tetrahydropterin <=> 7-Carboxy-7-carbaguanine + Ammonia (R10002, EC 4.3.99.3). Catalysed by 7-carboxy-7-deazaguanine synthase: queE (BV82_0625).
7) 7-Carboxy-7-carbaguanine => 7-Cyano-7-carbaguanine. 2 ATP + Ammonia + 7-Carboxy-7-carbaguanine <=> 2 AMP + 2 Diphosphate + 7-Cyano-7-carbaguanine (R09978, EC 6.3.4.20). Catalysed by 7-cyano-7-deazaguanine synthase: queC (BV82_0626).
8) 7-Cyano-7-carbaguanine => 7-Aminomethyl-7-carbaguanine. 7-Aminomethyl-7-carbaguanine + 2 NADP+ <=> 7-Cyano-7-carbaguanine + 2 NADPH + 2 H+ (R07605, EC 1.7.1.13). Catalysed by 7-cyano-7-deazaguanine reductase: queF (BV82_3885).

[Molybdenum cofactor biosynthesis, GTP => molybdenum cofactor (module M00880, complete in this genome)]
1) GTP => (8S)-3',8-Cyclo-7,8-dihydroguanosine 5'-triphosphate. GTP + S-Adenosyl-L-methionine + Reduced acceptor <=> (8S)-3',8-Cyclo-7,8-dihydroguanosine 5'-triphosphate + 5'-Deoxyadenosine + L-Methionine + Acceptor (R09394, EC 4.1.99.22). Catalysed by GTP 3',8-cyclase: moaA (BV82_3221), moaA (BV82_5153), BV82_4046.
2) (8S)-3',8-Cyclo-7,8-dihydroguanosine 5'-triphosphate => Precursor Z. (8S)-3',8-Cyclo-7,8-dihydroguanosine 5'-triphosphate + H2O <=> Precursor Z + Diphosphate (R11372, EC 4.6.1.17). Catalysed by cyclic pyranopterin monophosphate synthase: moaC (BV82_4683).
3) Precursor Z => Molybdopterin. Precursor Z + 2 Thiocarboxy-[sulfur-carrier protein] <=> Molybdopterin + 2 Sulfur-carrier protein (R09395, EC 2.8.1.12). Catalysed by molybdopterin synthase catalytic subunit: moaE (BV82_4681).
4) Molybdopterin => Adenylated molybdopterin. ATP + Molybdopterin <=> Diphosphate + Adenylated molybdopterin (R09726, EC 2.7.7.75). Catalysed by molybdopterin adenylyltransferase: moaB (BV82_3236), moaB (BV82_5151), moaB (BV82_3924).
5) Adenylated molybdopterin => Molybdoenzyme molybdenum cofactor. Adenylated molybdopterin + Molybdate <=> Molybdoenzyme molybdenum cofactor + AMP + H2O (R09735, EC 2.10.1.1). Catalysed by molybdopterin molybdotransferase: BV82_3235, BV82_3923.

[Further reactions]
  GTP => 2,5-Diamino-6-(5-phospho-D-ribosylamino)pyrimidin-4(3H)-one. GTP + 4 H2O <=> Formate + 2,5-Diamino-6-(5-phospho-D-ribosylamino)pyrimidin-4(3H)-one + 2 Orthophosphate (R00425, EC 3.5.4.25). Catalysed by GTP cyclohydrolase II: ribA (BV82_3623), ribA (BV82_4983); 3,4-dihydroxy 2-butanone 4-phosphate synthase / GTP cyclohydrolase II: BV82_4989.
  7,8-Dihydroneopterin 3'-triphosphate => 6-Pyruvoyltetrahydropterin. 7,8-Dihydroneopterin 3'-triphosphate <=> 6-Pyruvoyltetrahydropterin + Triphosphate (R04286, EC 4.2.3.12). Catalysed by 6-pyruvoyltetrahydropterin/6-carboxytetrahydropterin synthase: queD.
  7,8-Dihydroneopterin => 7,8-Dihydroxanthopterin. 7,8-Dihydroneopterin + Oxygen <=> 7,8-Dihydroxanthopterin + Formate + Glycolaldehyde (R11037, EC 1.13.11.81). Catalysed by 7,8-dihydroneopterin aldolase/epimerase/oxygenase: folB.
  7,8-Dihydroneopterin <=> 7,8-Dihydromonapterin (R11073, EC 5.1.99.8). Catalysed by 7,8-dihydroneopterin aldolase/epimerase/oxygenase: folB.
  7,8-Dihydromonapterin => 5,6,7,8-Tetrahydromonapterin. 5,6,7,8-Tetrahydromonapterin + NADP+ <=> 7,8-Dihydromonapterin + NADPH + H+ (R11019, EC 1.5.1.50). Catalysed by dihydromonapterin reductase / dihydrofolate reductase: folM.
  Dihydrofolate <=> Folate. Dihydrofolate + NAD+ <=> Folate + NADH + H+ (R02235, EC 1.5.1.3). Catalysed by dihydrofolate reductase: BV82_2505.
  Folate => Tetrahydrofolate. Tetrahydrofolate + 2 NAD+ <=> Folate + 2 NADH + 2 H+ (R00937, EC 1.5.1.3). Catalysed by dihydrofolate reductase: BV82_2505.
  Tetrahydrofolate <=> THF-L-glutamate. ATP + Tetrahydrofolate + L-Glutamate <=> ADP + Orthophosphate + THF-L-glutamate (R00942, EC 6.3.2.17). Catalysed by dihydrofolate synthase / folylpolyglutamate synthase: folC.
  Folate => Tetrahydrofolate. Tetrahydrofolate + 2 NADP+ <=> Folate + 2 NADPH + 2 H+ (R00940, EC 1.5.1.3). Catalysed by dihydrofolate reductase: BV82_2505.
  Dihydrofolate <=> Folate. Dihydrofolate + NADP+ <=> Folate + NADPH + H+ (R02236, EC 1.5.1.3). Catalysed by dihydrofolate reductase: BV82_2505.
  Tetrahydrobiopterin => 4a-Hydroxytetrahydrobiopterin. L-Phenylalanine + Tetrahydrobiopterin + Oxygen <=> L-Tyrosine + 4a-Hydroxytetrahydrobiopterin (R07211, EC 1.14.16.1). Catalysed by phenylalanine-4-hydroxylase: BV82_0797.
  4a-Hydroxytetrahydrobiopterin => Dihydrobiopterin. 4a-Hydroxytetrahydrobiopterin <=> Dihydrobiopterin + H2O (R04734, EC 4.2.1.96). Catalysed by 4a-hydroxytetrahydrobiopterin dehydratase: BV82_0796.
  7,8-Dihydrobiopterin => Tetrahydrobiopterin. Tetrahydrobiopterin + NADP+ <=> 7,8-Dihydrobiopterin + NADPH + H+ (R11765, EC 1.5.1.3). Catalysed by dihydrofolate reductase: BV82_2505.
  Molybdoenzyme molybdenum cofactor => Guanylyl molybdenum cofactor. Molybdoenzyme molybdenum cofactor + GTP <=> Guanylyl molybdenum cofactor + Diphosphate (R11581, EC 2.7.7.77). Catalysed by molybdenum cofactor guanylyltransferase: mobA (BV82_5041).
  Chorismate => 4-Amino-4-deoxychorismate. Chorismate + L-Glutamine <=> 4-Amino-4-deoxychorismate + L-Glutamate (R01716, EC 2.6.1.85). Catalysed by para-aminobenzoate synthetase component I: pabB (BV82_3816).
  4-Amino-4-deoxychorismate => 4-Aminobenzoate. 4-Amino-4-deoxychorismate <=> 4-Aminobenzoate + Pyruvate (R05553, EC 4.1.3.38). Catalysed by 4-amino-4-deoxychorismate lyase: pabC (BV82_4053).
  THF-polyglutamate <=> THF-polyglutamate. ATP + THF-polyglutamate(n) + L-Glutamate <=> ADP + Orthophosphate + THF-polyglutamate(n+1) (R04241, EC 6.3.2.17). Catalysed by dihydrofolate synthase / folylpolyglutamate synthase: folC.

[Modules complete in this genome]
  Tetrahydrofolate biosynthesis, GTP => THF (M00126)
  Molybdenum cofactor biosynthesis, GTP => molybdenum cofactor (M00880)
  PreQ1 biosynthesis, GTP => 7-Aminomethyl-7-deazaguanine (M00988)
